Cell wall polysaccharide biosynthesis in Mycolicibacterium bacteremicum

Class: Cell wall biogenesis. Proteins placed by automatic annotation (unreviewed entries).

Other members. Genes: BST17_19750 (A0A1W9YTC5)
